A KEGG organism pathway
Organism: Halomonas qaidamensis (Prokaryotes > Bacteria > other Gammaproteobacteria > Halomonas)
Genes are placed on KEGG's reference pathway by orthology. The organism may not use every step.

## Reaction sequence 1
Step 1: L-Valine <=> 3-Methyl-2-oxobutanoic acid. L-Valine + 2-Oxoglutarate <=> 3-Methyl-2-oxobutanoic acid + L-Glutamate (R01214, EC 2.6.1.42). Catalysed by branched-chain amino acid aminotransferase: K1Y77_02900, K1Y77_03275.
Step 2: 3-Methyl-2-oxobutanoic acid => 2-Dehydropantoate. 5,10-Methylenetetrahydrofolate + 3-Methyl-2-oxobutanoic acid + H2O <=> Tetrahydrofolate + 2-Dehydropantoate (R01226, EC 2.1.2.11). Catalysed by 3-methyl-2-oxobutanoate hydroxymethyltransferase: panB (K1Y77_01535).
Step 3: 2-Dehydropantoate <=> (R)-Pantoate. (R)-Pantoate + NADP+ <=> 2-Dehydropantoate + NADPH + H+ (R02472, EC 1.1.1.169). Catalysed by 2-dehydropantoate 2-reductase: K1Y77_09520.
Step 4: New starting compound: L-Aspartate => beta-Alanine. L-Aspartate <=> beta-Alanine + CO2 (R00489, EC 4.1.1.11). Catalysed by aspartate 1-decarboxylase: K1Y77_01525.
Step 5: (R)-Pantoate + beta-Alanine => Pantothenate. ATP + (R)-Pantoate + beta-Alanine <=> AMP + Diphosphate + Pantothenate (R02473, EC 6.3.2.1). Catalysed by pantoate--beta-alanine ligase: panC (K1Y77_01530).

## Reaction sequence 2
Step 1: Pantothenate => D-4'-Phosphopantothenate. ATP + Pantothenate <=> ADP + D-4'-Phosphopantothenate (R03018, EC 2.7.1.33). Catalysed by type III pantothenate kinase: K1Y77_00820.
Step 2: D-4'-Phosphopantothenate => (R)-4'-Phosphopantothenoyl-L-cysteine. CTP + D-4'-Phosphopantothenate + L-Cysteine <=> CMP + Diphosphate + (R)-4'-Phosphopantothenoyl-L-cysteine (R04231, EC 6.3.2.5). Catalysed by phosphopantothenoylcysteine decarboxylase / phosphopantothenate---cysteine ligase: coaBC (K1Y77_02290).
Step 3: (R)-4'-Phosphopantothenoyl-L-cysteine => Pantetheine 4'-phosphate. (R)-4'-Phosphopantothenoyl-L-cysteine <=> Pantetheine 4'-phosphate + CO2 (R03269, EC 4.1.1.36). Catalysed by phosphopantothenoylcysteine decarboxylase / phosphopantothenate---cysteine ligase: coaBC.
Step 4: Pantetheine 4'-phosphate <=> Dephospho-CoA. ATP + Pantetheine 4'-phosphate <=> Diphosphate + Dephospho-CoA (R03035, EC 2.7.7.3). Catalysed by pantetheine-phosphate adenylyltransferase: coaD (K1Y77_02695).
Step 5: Dephospho-CoA => CoA. ATP + Dephospho-CoA <=> ADP + CoA (R00130, EC 2.7.1.24). Catalysed by dephospho-CoA kinase: coaE (K1Y77_08930).

## Further reactions
  Pantetheine 4'-phosphate <=> Dephospho-CoA. Dephospho-CoA + H2O <=> Pantetheine 4'-phosphate + AMP (R03036, EC 3.6.1.9). Catalysed by nucleoside triphosphate diphosphatase: mazG (K1Y77_09645).
  CoA + Apo-[acyl-carrier protein] => Acyl-carrier protein + Adenosine 3',5'-bisphosphate. CoA + Apo-[acyl-carrier protein] <=> Adenosine 3',5'-bisphosphate + Acyl-carrier protein (R01625, EC 2.7.8.7). Catalysed by holo-[acyl-carrier protein] synthase: acpS (K1Y77_09670).
  Pyruvate => (S)-2-Acetolactate. (S)-2-Acetolactate + CO2 <=> 2 Pyruvate (R00226, EC 2.2.1.6). Catalysed by acetolactate synthase I/II/III large subunit: K1Y77_02395, K1Y77_15735; acetolactate synthase I/III small subunit: ilvN (K1Y77_02400).
  (S)-2-Acetolactate => (R)-2,3-Dihydroxy-3-methylbutanoate. (R)-2,3-Dihydroxy-3-methylbutanoate + NADP+ <=> (S)-2-Acetolactate + NADPH + H+ (R04439, EC 1.1.1.86). Catalysed by ketol-acid reductoisomerase: ilvC (K1Y77_02410).
  (R)-2,3-Dihydroxy-3-methylbutanoate => 3-Methyl-2-oxobutanoic acid. (R)-2,3-Dihydroxy-3-methylbutanoate <=> 3-Methyl-2-oxobutanoic acid + H2O (R04441, EC 4.2.1.9). Catalysed by dihydroxy-acid dehydratase: ilvD (K1Y77_11445), ilvD (K1Y77_12035).
  3-Ureidopropionate => beta-Alanine. 3-Ureidopropionate + H2O <=> beta-Alanine + CO2 + Ammonia (R00905, EC 3.5.1.6). Catalysed by beta-ureidopropionase / N-carbamoyl-L-amino-acid hydrolase: K1Y77_14740.
  Pantetheine => Pantetheine 4'-phosphate. ATP + Pantetheine <=> ADP + Pantetheine 4'-phosphate (R02971, EC 2.7.1.33). Catalysed by type III pantothenate kinase: K1Y77_00820.
  N-((R)-Pantothenoyl)-L-cysteine => (R)-4'-Phosphopantothenoyl-L-cysteine. ATP + N-((R)-Pantothenoyl)-L-cysteine <=> ADP + (R)-4'-Phosphopantothenoyl-L-cysteine (R04391, EC 2.7.1.33). Catalysed by type III pantothenate kinase: K1Y77_00820.

The pathway described above: Pantothenate and CoA biosynthesis - Halomonas qaidamensis
KEGG pathway hqd00770
Class: Metabolism > Metabolism of cofactors and vitamins

## Modules complete in this genome
  Valine/isoleucine biosynthesis, pyruvate => valine / 2-oxobutanoate => isoleucine (M00019)
  Pantothenate biosynthesis, valine/L-aspartate => pantothenate (M00119)
  Coenzyme A biosynthesis, pantothenate => CoA (M00120)
